XMP biosynthesis via de novo pathway in Actinotalea fermentans

Class: Purine metabolism. Proteins placed by automatic annotation (unreviewed entries).

Sub-pathway: XMP from IMP
Step 1 of 1: IMP dehydrogenase (EC 1.1.1.205). Genes: guaB_2 (AFE02nite_25160, A0A511Z017)
  IMP + NAD(+) + H2O = XMP + NADH + H(+) [RHEA:11708]
